Glycerophospholipid metabolism in Desulfonema ishimotonii

Class: Membrane lipid metabolism. Proteins placed by automatic annotation (unreviewed entries).

Member: glycerol-3-phosphate dehydrogenase [NAD(P)(+)] (EC 1.1.1.94); glycerol-3-phosphate dehydrogenase (NAD(+)) (EC 1.1.1.8). Genes: gpsA (DENIS_5022, A0A401G462)
  sn-glycerol 3-phosphate + NAD(+) = dihydroxyacetone phosphate + NADH + H(+) [RHEA:11092]
  sn-glycerol 3-phosphate + NADP(+) = dihydroxyacetone phosphate + NADPH + H(+) [RHEA:11096]
